Cell wall biosynthesis in Bifidobacterium boum DSM 20432
Subsystem of AGORA2 Bifidobacterium boum DSM 20432, a genome-scale metabolic model of Bifidobacterium boum DSM 20432, version 2.01. It holds 37 reactions and 20 genes.

1. R07384 (CDPEAS)
   CMP + 2 H+ + Plasmenylethanolamine <-> 1-Alkenyl-2-acylglycerol + CDP-ethanolamine(1-)  (cytosol)
   Genes: g.239935.CDS.15

2. CDP-glycerol polyglycerophosphate glycerophosphotransferase (CDPGLYCGPT)
   N-Acetyl-beta-D-mannosaminyl-1,4-N-acetyl-D- glucosaminyldiphosphoundecaprenol + 45 CDPglycerol <-> 45 CMP + 45 H+ + Prenol-45n teichoic acid  (cytosol)

3. D-alanine-polyphosphoribitol ligase (ALAPGPL)
   45 D-alanine + 45 ATP + Prenol-45n teichoic acid -> 45 AMP + 45 H2O + 45 Diphosphate + Prenol-45n teichoic acid-alanine substituted  (cytosol)

4. Teichoic acid D-alanine substituted export (TECAAE)
   Peptidoglycan polymer (n-1 subunits) + Prenol-45n teichoic acid-alanine substituted <-> glycerol teichoic acid (n=45), linked, D-ala substituted + Undecaprenyl phosphate  (cytosol)
   Genes: unknown gene and (g.239935.CDS.548 or g.239935.CDS.346)

5. UDP-N-acetylglucosamine:undecaprenylphosphate N-acetylglucosamine -1-phosphate transferase (ACGAMT), EC 2.7.8.33
   UDP-N-acetyl-alpha-D-glucosamine(2-) + Undecaprenyl phosphate -> UMP + Undecaprenyl diphospho N-acetyl-glucosamine  (cytosol)
   Genes: g.239935.CDS.1212

6. Minor teichoic acid synthesis (n=30) (TECA4S)
   H2O + 30 UDP-N-acetyl-D-galactosamine(2-) + 30 UDPglucose <-> minor teichoic acid (acetylgalactosamine glucose phosphate, n=30) + 30 UDP + 30 UMP  (cytosol)

7. phospho-N-acetylmuramoyl-pentapeptide-transferase (gamma-glutamate) (PAPPT2), EC 2.7.8.13
   UDP-N-acetylmuramoyl-L-alanyl-gamma-D-glutamyl-L-lysyl-D-alanyl-D-alanine + Undecaprenyl phosphate -> Undecaprenyl-diphospho-N-acetylmuramoyl-L-alanyl-gamma-D-glutamyl-L-lysyl-D-alanyl-D-alanine + UMP  (cytosol)
   Genes: g.239935.CDS.15

8. UDP-N-acetylglucosamine-N-acetylmuramyl-(pentapeptide)pyrophosphoryl-undecaprenol N-acetylglucosamine transferase (UAGPT2), EC 2.4.1.227
   Undecaprenyl-diphospho-N-acetylmuramoyl-L-alanyl-gamma-D-glutamyl-L-lysyl-D-alanyl-D-alanine + UDP-N-acetyl-alpha-D-glucosamine(2-) -> H+ + Undecaprenyl-diphospho-N-acetylmuramoyl-(N-acetylglucosamine)-L-alanyl-gamma-D-glutamyl-L-lysyl-D-alanyl-D-alanine + UDP  (cytosol)
   Genes: g.239935.CDS.606

9. glutamine synthetase (uaaGgla) (GLNSP2), EC 6.3.1.2
   ATP + Ammonium + Undecaprenyl-diphospho-N-acetylmuramoyl-(N-acetylglucosamine)-L-alanyl-gamma-D-glutamyl-L-lysyl-D-alanyl-D-alanine -> ADP + H+ + phosphate + Undecaprenyl-diphospho-N-acetylmuramoyl-(N-acetylglucosamine)-L-alanyl-D-isoglutaminyl-L-lysyl-D-alanyl-D-alanine  (cytosol)
   Genes: g.239935.CDS.379 or g.239935.CDS.1518

10. phospho-N-acetylmuramoyl-pentapeptide-transferase (meso-2,6-diaminopimelate) (PAPPT3), EC 2.7.8.13
   Undecaprenyl phosphate + UDP-N-acetylmuramoyl-L-alanyl-D-glutamyl-meso-2,6-diaminopimeloyl-D-alanyl-D-alanine -> Undecaprenyl-diphospho-N-acetylmuramoyl-L-alanyl-D-glutamyl-meso-2,6-diaminopimeloyl-D-alanyl-D-alanine + UMP  (cytosol)
   Genes: g.239935.CDS.15

11. UDP-N-acetylglucosamine-N-acetylmuramyl-(pentapeptide)pyrophosphoryl-undecaprenol N-acetylglucosamine transferase (UAGPT3), EC 2.4.1.227
   UDP-N-acetyl-alpha-D-glucosamine(2-) + Undecaprenyl-diphospho-N-acetylmuramoyl-L-alanyl-D-glutamyl-meso-2,6-diaminopimeloyl-D-alanyl-D-alanine -> H+ + Undecaprenyl-diphospho-N-acetylmuramoyl-(N-acetylglucosamine)-L-ala-D-glu-meso-2,6-diaminopimeloyl-D-ala-D-ala + UDP  (cytosol)
   Genes: g.239935.CDS.606

12. glutamine synthetase (uaagmda) (GLNSP3), EC 6.3.1.2
   ATP + Ammonium + Undecaprenyl-diphospho-N-acetylmuramoyl-(N-acetylglucosamine)-L-ala-D-glu-meso-2,6-diaminopimeloyl-D-ala-D-ala -> ADP + H+ + phosphate + Undecaprenyl-diphospho-N-acetylmuramoyl-(N-acetylglucosamine)-L-alanyl-D-glutaminyl-meso-2,6-diaminopimeloyl-D-alanyl-D-alanine  (cytosol)
   Genes: g.239935.CDS.379 or g.239935.CDS.1518

13. Peptidoglycan subunit synthesis (PEPGLY)
   Peptidoglycan polymer (n-1 subunits) + H+ + Undecaprenyl-diphospho-N-acetylmuramoyl-(N-acetylglucosamine)-L-ala-D-glu-meso-2,6-diaminopimeloyl-D-ala-D-ala -> Peptidoglycan polymer (n subunits) + CO2 + Undecaprenyl diphosphate  (cytosol)
   Genes: g.239935.CDS.861 or g.239935.CDS.353

14. undecaprenyl-diphosphatase (UDCPDP), EC 3.6.1.27
   H2O + Undecaprenyl diphosphate -> H+ + phosphate + Undecaprenyl phosphate  (cytosol)
   Genes: g.239935.CDS.919

15. Teichoic acid glucose substituted export (TECAGE)
   Peptidoglycan polymer (n-1 subunits) + Prenol-45n teichoic acid-glucose substituted <-> glycerol teichoic acid (n=45), linked, glucose substituted + Undecaprenyl phosphate  (cytosol)
   Genes: unknown gene and (g.239935.CDS.346 or g.239935.CDS.548)

16. Teichoic acid unsubstituted export (TECAUE)
   Peptidoglycan polymer (n-1 subunits) + Prenol-45n teichoic acid <-> glycerol teichoic acid (n=45), linked, unsubstituted + Undecaprenyl phosphate  (cytosol)
   Genes: (g.239935.CDS.346 or g.239935.CDS.548) and unknown gene

17. Polyglycerol-phosphate alpha-glucosyltransferase (PGPGT)
   Prenol-45n teichoic acid + 45 UDPglucose <-> 45 H+ + Prenol-45n teichoic acid-glucose substituted + 45 UDP  (cytosol)

18. Ethanolamine ammonia-lyase (ETHAAL), EC 4.3.1.7
   Ethanolamine -> Acetaldehyde + Ammonium  (cytosol)
   Genes: g.239935.CDS.1275

19. glucosamine-1-phosphate N-acetyltransferase (G1PACT), EC 2.3.1.157
   Acetyl-CoA + D-Glucosamine 1-phosphate -> N-Acetyl-D-glucosamine 1-phosphate + CoA + H+  (cytosol)
   Genes: g.239935.CDS.1328 and g.239935.CDS.1328

20. glutamine synthetase (uaaAgld) (GLNSP1), EC 6.3.1.2
   ATP + Ammonium + Undecaprenyl-diphospho-N-acetylmuramoyl-(N-acetylglucosamine)-L-alanyl-D-glutamyl-L-lysyl-D-alanyl-D-alanine -> ADP + H+ + phosphate + Undecaprenyl-diphospho-N-acetylmuramoyl-(N-acetylglucosamine)-L-alanyl-D-glutaminyl-L-lysyl-D-alanyl-D-alanine  (cytosol)
   Genes: g.239935.CDS.379 or g.239935.CDS.1518

21. phosphoglucosamine mutase (PGAMT), EC 5.4.2.10
   D-Glucosamine 1-phosphate <-> D-Glucosamine 6-phosphate  (cytosol)
   Genes: g.239935.CDS.216

22. DTDP-4-Dehydrorhamnose 3, 5-Epimerase (TDPDRE), EC 5.1.3.13
   dTDP-4-dehydro-6-deoxy-alpha-D-glucose(2-) -> dTDP-4-dehydro-6-deoxy-L-mannose(2-)  (cytosol)
   Genes: g.239935.CDS.239

23. myristoyl-lipoteichoic acid synthesis (n=24), linked, N-acetylglucosamine substituted (TECA5S140), EC 2.7.8.-
   Myristoyllipoteichoic acid (n=24), linked, unsubstituted + 24 UDP-N-acetyl-alpha-D-glucosamine(2-) <-> 24 H+ + Myristoyllipoteichoic acid (n=24), linked, N-acetyl-D-glucosamine + 24 UDP  (cytosol)
   Genes: g.239935.CDS.1212

24. palmitoyl-lipoteichoic acid synthesis (n=24), linked, N-acetylglucosamine substituted (TECA5S160), EC 2.7.8.-
   Palmitoyllipoteichoic acid (n=24), linked, unsubstituted + 24 UDP-N-acetyl-alpha-D-glucosamine(2-) <-> 24 H+ + Palmitoyllipoteichoic acid (n=24), linked, N-acetyl-D-glucosamine + 24 UDP  (cytosol)
   Genes: g.239935.CDS.1212

25. stearoyl-lipoteichoic acid synthesis (n=24), linked, N-acetylglucosamine substituted (TECA5S180), EC 2.7.8.-
   Stearoyllipoteichoic acid (n=24), linked, unsubstituted + 24 UDP-N-acetyl-alpha-D-glucosamine(2-) <-> 24 H+ + Stearoyllipoteichoic acid (n=24), linked, N-acetyl-D-glucosamine + 24 UDP  (cytosol)
   Genes: g.239935.CDS.1212

26. anteisopentadecanoyl-lipoteichoic acid synthesis (n=24), linked, N-acetylglucosamine substituted (TECA5SAI15), EC 2.7.8.-
   Anteisopentadecanoyllipoteichoic acid (n=24), linked, unsubstituted + 24 UDP-N-acetyl-alpha-D-glucosamine(2-) <-> Anteisopentadecanoyllipoteichoic acid (n=24), linked, N-acetyl-D-glucosamine + 24 H+ + 24 UDP  (cytosol)
   Genes: g.239935.CDS.1212

27. anteisoheptadecanoyl-lipoteichoic acid synthesis (n=24), linked, N-acetylglucosamine substituted (TECA5SAI17), EC 2.7.8.-
   Anteisoheptadecanoyllipoteichoic acid (n=24), linked, unsubstituted + 24 UDP-N-acetyl-alpha-D-glucosamine(2-) <-> Anteisoheptadecanoyllipoteichoic acid (n=24), linked, N-acetyl-D-glucosamine + 24 H+ + 24 UDP  (cytosol)
   Genes: g.239935.CDS.1212

28. isotetradecanoyl-lipoteichoic acid synthesis (n=24), linked, N-acetylglucosamine substituted (TECA5SI14), EC 2.7.8.-
   Isotetradecanoyllipoteichoic acid (n=24), linked, unsubstituted + 24 UDP-N-acetyl-alpha-D-glucosamine(2-) <-> 24 H+ + Isotetradecanoyllipoteichoic acid (n=24), linked, N-acetyl-D-glucosamine + 24 UDP  (cytosol)
   Genes: g.239935.CDS.1212

29. isopentadecanoyl-lipoteichoic acid synthesis (n=24), linked, N-acetylglucosamine substituted (TECA5SI15), EC 2.7.8.-
   Isopentadecanoyllipoteichoic acid (n=24), linked, unsubstituted + 24 UDP-N-acetyl-alpha-D-glucosamine(2-) <-> 24 H+ + Isopentadecanoyllipoteichoic acid (n=24), linked, N-acetyl-D-glucosamine + 24 UDP  (cytosol)
   Genes: g.239935.CDS.1212

30. isohexadecanoyl-lipoteichoic acid synthesis (n=24), linked, N-acetylglucosamine substituted (TECA5SI16), EC 2.7.8.-
   Isohexadecanoyllipoteichoic acid (n=24), linked, unsubstituted + 24 UDP-N-acetyl-alpha-D-glucosamine(2-) <-> 24 H+ + Isohexadecanoyllipoteichoic acid (n=24), linked, N-acetyl-D-glucosamine + 24 UDP  (cytosol)
   Genes: g.239935.CDS.1212

31. isoheptadecanoyl-lipoteichoic acid synthesis (n=24), linked, N-acetylglucosamine substituted (TECA5SI17), EC 2.7.8.-
   Isoheptadecanoyllipoteichoic acid (n=24), linked, unsubstituted + 24 UDP-N-acetyl-alpha-D-glucosamine(2-) <-> 24 H+ + Isoheptadecanoyllipoteichoic acid (n=24), linked, N-acetyl-D-glucosamine + 24 UDP  (cytosol)
   Genes: g.239935.CDS.1212

32. UDP-N-acetylenolpyruvoylglucosamine reductase (UAPGR), EC 1.1.1.158
   H+ + NADPH + UDP-N-acetyl-3-O-(1-carboxyvinyl)-D-glucosamine -> NADP+ + UDP-N-acetylmuramate  (cytosol)
   Genes: g.239935.CDS.1384

33. UDP-N-acetylmuramoyl-L-alanine synthetase (UAMAS), EC 6.3.2.8
   L-alanine + ATP + UDP-N-acetylmuramate -> ADP + H+ + phosphate + UDP-N-acetylmuramoyl-L-alanine  (cytosol)
   Genes: g.239935.CDS.462

34. UDP-N-acetylmuramoyl-L-alanyl-D-glutamate synthetase (UAMAGS), EC 6.3.2.9
   ATP + D-Glutamate + UDP-N-acetylmuramoyl-L-alanine -> ADP + H+ + phosphate + UDP-N-acetylmuramoyl-L-alanyl-D-glutamate  (cytosol)
   Genes: g.239935.CDS.146

35. UDP-N-acetylmuramoyl-L-alanyl-D-glutamyl-meso-2,6-diaminopimelate synthetase (UAAGDS), EC 6.3.2.13
   meso-2,6-Diaminoheptanedioate + ATP + UDP-N-acetylmuramoyl-L-alanyl-D-glutamate -> ADP + H+ + phosphate + UDP-N-acetylmuramoyl-L-alanyl-D-gamma-glutamyl-meso-2,6-diaminopimelate  (cytosol)
   Genes: g.239935.CDS.306

36. UDP-N-acetylmuramoyl-L-alanyl-D-glutamyl-meso-2,6-diaminopimeloyl-D-alanyl-D-alanine synthetase (UGMDDS), EC 6.3.2.15
   D-Alanyl-D-alanine + ATP + UDP-N-acetylmuramoyl-L-alanyl-D-gamma-glutamyl-meso-2,6-diaminopimelate -> ADP + H+ + phosphate + UDP-N-acetylmuramoyl-L-alanyl-D-glutamyl-meso-2,6-diaminopimeloyl-D-alanyl-D-alanine  (cytosol)
   Genes: g.239935.CDS.882

37. Undecaprenyl diphosphate synthase (UDCPDPS), EC 2.5.1.31
   Farnesyl diphosphate + 8 Isopentenyl diphosphate -> 8 Diphosphate + Undecaprenyl diphosphate  (cytosol)
   Genes: g.239935.CDS.626